Organism: Haemonchus contortus. Proteins placed by automatic annotation (unreviewed entries).

Sub-pathway: (R)-mevalonate from acetyl-CoA
Step 2 of 3: hydroxymethylglutaryl-CoA synthase (EC 2.3.3.10). Genes: A0A7I4YVC8
  acetoacetyl-CoA + acetyl-CoA + H2O = (3S)-3-hydroxy-3-methylglutaryl-CoA + CoA + H(+) [RHEA:10188]
Step 3 of 3: hydroxymethylglutaryl-CoA reductase (NADPH) (EC 1.1.1.34). Genes: A0A7I5E7X1
  (R)-mevalonate + 2 NADP(+) + CoA = (3S)-3-hydroxy-3-methylglutaryl-CoA + 2 NADPH + 2 H(+) [RHEA:15989]

Pathway: (R)-mevalonate biosynthesis (metabolic intermediate biosynthesis) in Haemonchus contortus.
